Phospholipid metabolism in Acidiphilium multivorum AIU301

Class: Lipid metabolism. Proteins placed by automatic annotation (unreviewed entries).

Member: acyl phosphate:glycerol-3-phosphate acyltransferase (EC 2.3.1.275). Genes: plsY (ACMV_11410, F0IX78)
  an acyl phosphate + sn-glycerol 3-phosphate = a 1-acyl-sn-glycero-3-phosphate + phosphate [RHEA:34075]
Member: phosphate acyltransferase (EC 2.3.1.274). Genes: plsX (ACMV_02970, F0J258)
  a fatty acyl-[ACP] + phosphate = an acyl phosphate + holo-[ACP] [RHEA:42292]
